MapMan bin: DNA damage response > photoreactivation
Species: Schrenkiella parvula
Database: MapMan bin assignment (PLAZA 5.0)
Identifier: 14.9
Parent bin: DNA damage response
Child terms with annotated genes: DNA damage response > photoreactivation > 6-4-type photolyase (UVR3) (1); DNA damage response > photoreactivation > class II photolyase (PHR1) (1)

DNA damage response > photoreactivation > 6-4-type photolyase (UVR3) (1):
Sp3g13920

DNA damage response > photoreactivation > class II photolyase (PHR1) (1):
Sp1g10970
